Citric Acid Cycle in Bifidobacterium callitrichos DSM 23973
Subsystem of EMBL GEMs Bifidobacterium callitrichos DSM 23973, a genome-scale metabolic model of Bifidobacterium callitrichos DSM 23973. It holds 9 reactions and 7 genes.
The model file names no subsystems; reactions are grouped by the subsystem or pathway that their identifiers have in BiGG, VMH, KEGG or MetaCyc, so a group may be only a fragment of its pathway.

1. Oxoglutarate dehydrogenase (dihydrolipoamide S-succinyltransferase) (AKGDb), EC 2.3.1.61
   CoA + S Succinyldihydrolipoamide => Succinyl-CoA + Dihydrolipoamide  (cytosol)

2. Succinyl-CoA synthetase (ADP-forming) (SUCOAS), EC 6.2.1.5
   ATP + CoA + Succinate <=> ADP + Phosphate + Succinyl-CoA  (cytosol)
   Genes: sucD [WP_043164237_1] and sucC [WP_043164240_1]

3. Malate dehydrogenase (MDH), EC 1.1.1.37
   L-Malate + NAD+ <=> H+ + NADH + Oxaloacetate  (cytosol)
   Genes: EMB92_RS07325 [WP_043165480_1]

4. Citrate synthase (CS), EC 2.3.3.3
   Acetyl-CoA + H2O + Oxaloacetate => Citrate + CoA + H+  (cytosol)
   Genes: WP_043164945.1

5. Aconitase (ACONT), EC 4.2.1.3
   Citrate <=> Isocitrate  (cytosol)
   Genes: acnA [WP_043164263_1]

6. Aconitase (half-reaction B, Isocitrate hydro-lyase) (ACONTb), EC 4.2.1.3
   Cis-Aconitate + H2O <=> Isocitrate  (cytosol)
   Genes: acnA [WP_043164263_1]

7. Isocitrate dehydrogenase (NADP) (ICDHyr), EC 1.1.1.42
   Isocitrate + NADP+ <=> 2-Oxoglutarate + CO2 + NADPH  (cytosol)
   Genes: WP_043164093.1

8. Aconitase (half-reaction A, Citrate hydro-lyase) (ACONTa), EC 4.2.1.3
   Citrate <=> Cis-Aconitate + H2O  (cytosol)
   Genes: acnA [WP_043164263_1]

9. Succinate dehydrogenase (SUCD1), EC 1.3.5.1
   FADH2 + Fumarate => FAD + Succinate  (cytosol)
   Genes: WP_052118933.1

Genes: acnA, WP_043164945.1, WP_043164093.1, EMB92_RS07325, WP_052118933.1, sucD, sucC